Taurine and hypotaurine metabolism in Methanocella paludicola (strain DSM 17711 / JCM 13418 / NBRC 101707 / SANAE)
Subsystem of Path2Models BMID000000141079, a genome-scale metabolic model of Methanocella paludicola (strain DSM 17711 / JCM 13418 / NBRC 101707 / SANAE). It holds 2 reactions and 5 genes.
The model assigns no subsystems; reactions are grouped by the KEGG pathway of their KEGG reaction, so a group may be only a fragment of its pathway. Arrows are two-way because the pipeline did not curate directions.

1. L-glutamate:NAD+ oxidoreductase (deaminating) (MNXR32818_i), EC 1.4.1.2, 1.4.1.3, 1.4.1.4
   H2O + NAD(+) + L-glutamate <-> H(+) + NADH(2-) + NH4(+) + 2-oxoglutarate  (intracellular)
   Genes: MCP_RS04075 or gltA or MCP_RS05660 or MCP_RS07325

2. L-Alanine:NAD+ oxidoreductase (deaminating) (MNXR621_i), EC 1.4.1.1
   H2O + L-alanine zwitterion + NAD(+) <-> H(+) + NADH(2-) + NH4(+) + pyruvate  (intracellular)
   Genes: MetaCyc_GI7G_339_MONOMER